A KEGG organism pathway
Organism: Candidatus Pelagibacter ubique (Prokaryotes > Bacteria > Alphaproteobacteria > Pelagibacter)
Derived from the reference map by orthology, which does not show that the pathway is active here.

## Reaction sequence 1
1) Acetyl-CoA + Oxaloacetate <=> Citrate. Citrate + CoA <=> Acetyl-CoA + H2O + Oxaloacetate (R00351, EC 2.3.3.5). Catalysed by 2-methylcitrate synthase: prpC (SAR11_1156).
2) Citrate <=> cis-Aconitate. Citrate <=> cis-Aconitate + H2O (R01325, EC 4.2.1.3). Catalysed by aconitate hydratase A / 2-methylisocitrate dehydratase: acnA (SAR11_1324).
3) cis-Aconitate <=> Isocitrate. Isocitrate <=> cis-Aconitate + H2O (R01900, EC 4.2.1.3). Catalysed by aconitate hydratase A / 2-methylisocitrate dehydratase: acnA.
4) Isocitrate => Glyoxylate. Isocitrate <=> Succinate + Glyoxylate (R00479, EC 4.1.3.1). Catalysed by isocitrate/methylisocitrate lyase: aceA (SAR11_1240).
5) Acetyl-CoA + Glyoxylate <=> (S)-Malate. (S)-Malate + CoA <=> Acetyl-CoA + H2O + Glyoxylate (R00472, EC 2.3.3.9). Catalysed by malate synthase: glcB (SAR11_0510).
6) (S)-Malate <=> Oxaloacetate. (S)-Malate + NAD+ <=> Oxaloacetate + NADH + H+ (R00342, EC 1.1.1.37). Catalysed by malate dehydrogenase: mdh (SAR11_0240).

## Further reactions
  Acetyl-CoA => Acetoacetyl-CoA. 2 Acetyl-CoA <=> CoA + Acetoacetyl-CoA (R00238, EC 2.3.1.9). Catalysed by acetyl-CoA C-acetyltransferase: thlA (SAR11_0428).
  2-Phosphoglycolate => Glycolate. 2-Phosphoglycolate + H2O <=> Glycolate + Orthophosphate (R01334, EC 3.1.3.18). Catalysed by phosphoglycolate phosphatase: gph (SAR11_1153).
  Glycolate + Oxygen <=> Glyoxylate + Hydrogen peroxide (R00475, EC 1.1.3.15). Catalysed by glycolate dehydrogenase FAD-linked subunit: glcD (SAR11_0278); glycolate dehydrogenase FAD-binding subunit: glcE (SAR11_0277); glycolate dehydrogenase iron-sulfur subunit: glcF (SAR11_0276).
  Glycine => L-Serine. 5,10-Methylenetetrahydrofolate + Glycine + H2O <=> Tetrahydrofolate + L-Serine (R00945, EC 2.1.2.1). Catalysed by glycine hydroxymethyltransferase: glyA (SAR11_1048).
  D-Glycerate => 3-Phospho-D-glycerate. ATP + D-Glycerate <=> ADP + 3-Phospho-D-glycerate (R01514, EC 2.7.1.31). Catalysed by D-glycerate 3-kinase: SAR11_0638.
  Glycine => Ammonia. Glycine + Tetrahydrofolate + NAD+ <=> 5,10-Methylenetetrahydrofolate + Ammonia + CO2 + NADH + H+ (R01221, EC 1.4.1.27). Catalysed by glycine cleavage system P protein (glycine dehydrogenase): gcvP (SAR11_0668); dihydrolipoyl dehydrogenase: pdhD (SAR11_0235); glycine cleavage system T protein (aminomethyltransferase): SAR11_1303, gcvT (SAR11_0666); glycine cleavage system H protein: gcvH (SAR11_0667).
  Formate <=> CO2. Formate + NAD+ <=> H+ + CO2 + NADH (R00519, EC 1.17.1.9). Catalysed by formate dehydrogenase major subunit: fdhF (SAR11_0679).
  Glycolate => Glyoxylate. Glycolate + Acceptor <=> Glyoxylate + Reduced acceptor (R00476, EC 1.1.99.14). Catalysed by glycolate dehydrogenase FAD-linked subunit: glcD; glycolate dehydrogenase FAD-binding subunit: glcE; glycolate dehydrogenase iron-sulfur subunit: glcF.
  L-Glutamate => L-Glutamine. ATP + L-Glutamate + Ammonia <=> ADP + Orthophosphate + L-Glutamine (R00253, EC 6.3.1.2). Catalysed by glutamine synthetase: glnA (SAR11_0747), SAR11_1305, glnT (SAR11_1316).
  D-Glycerate <=> 2-Hydroxy-3-oxopropanoate. D-Glycerate + NAD+ <=> 2-Hydroxy-3-oxopropanoate + NADH + H+ (R01745, EC 1.1.1.60). Catalysed by 2-hydroxy-3-oxopropionate reductase: gnd (SAR11_0778).
  D-Glycerate <=> 2-Hydroxy-3-oxopropanoate. D-Glycerate + NADP+ <=> 2-Hydroxy-3-oxopropanoate + NADPH + H+ (R01747, EC 1.1.1.60). Catalysed by 2-hydroxy-3-oxopropionate reductase: gnd.
  Acetate => Acetyl-CoA. ATP + Acetate + CoA <=> AMP + Diphosphate + Acetyl-CoA (R00235, EC 6.2.1.1). Catalysed by acetyl-CoA synthetase: acsA (SAR11_0314).

## Compounds on the reference map, across all species
Oxygen; CO2; Ammonia; Pyruvate; Acetyl-CoA; L-Glutamate; 2-Oxoglutarate; Hydrogen peroxide; Acetate; Oxaloacetate; Glycine; Succinate; Glyoxylate; Formate; L-Glutamine; L-Serine; Succinyl-CoA; Propanoyl-CoA; Glycerone phosphate; Butanoyl-CoA; (S)-Malate; Citrate; Glycolate; Hydroxypyruvate; 3-Phospho-D-glycerate; Oxalate; D-Glycerate; Glycolaldehyde; Isocitrate; Oxalyl-CoA; Acetoacetyl-CoA; cis-Aconitate; meso-Tartaric acid; 2-Phospho-D-glycerate; (S)-Methylmalonyl-CoA; Formyl-CoA; Crotonoyl-CoA; Pentanoyl-CoA; (R,R)-Tartaric acid; Dihydroxyfumarate; 2-Phosphoglycolate; 4-Hydroxy-2-oxoglutarate; 2-Hydroxy-3-oxopropanoate; D-Ribulose 1,5-bisphosphate; (R)-Methylmalonyl-CoA; Ethylene glycol; Mesaconate; 3-Ethylmalate; 3-Oxalomalate; 3-Propylmalate; Formyl phosphate; 2-Hydroxy-3-oxoadipate; 2-Hydroxy-3-oxosuccinate; trans-2,3-Epoxysuccinate; (R)-3-Hydroxybutanoyl-CoA; L-threo-3-Methylaspartate; L-Malyl-CoA; L-erythro-3-Methylmalyl-CoA; 2-Methylfumaryl-CoA; N-Formylderivatives; (2S)-Ethylmalonyl-CoA; (2S)-Methylsuccinyl-CoA; (2R)-Ethylmalonyl-CoA; D-Ribulose 1-phosphate

This pathway is Glyoxylate and dicarboxylate metabolism - Candidatus Pelagibacter ubique.
KEGG pathway pub00630
Class: Metabolism > Carbohydrate metabolism

## Modules complete in this genome
  Glyoxylate cycle (M00012)
  Glycine cleavage system (M00621)

## Related pathways
  Glycolysis / Gluconeogenesis; Citrate cycle (TCA cycle); Pentose phosphate pathway; Ascorbate and aldarate metabolism; Fatty acid degradation; Purine metabolism; Alanine, aspartate and glutamate metabolism; Glycine, serine and threonine metabolism; Pyruvate metabolism; Carbon fixation by Calvin cycle; Vitamin B6 metabolism; Nitrogen metabolism
